Nucleotide metabolism > purines > ribonucleotide (RN) anabolism > glycinamide RN transformylase
Ostreococcus lucimarinus, MapMan bin assignment (Mercator4 X4, Ensembl Plants 39)

Identifier: 6.1.1.3
Parent bin: Nucleotide metabolism > purines > ribonucleotide (RN) anabolism

Genes assigned to this bin (1):
- OSTLU_6266 (hypothetical protein)
